One subsystem of Minicystis-rosea (paromita98/RECONSTRUCTION-OF-GENOME-SCALE-METABOLIC-MODEL), a genome-scale metabolic model of Minicystis rosea: 54 reactions and 14 genes.

1. ATP:D-glucose 6-phosphotransferase, EC 2.7.1.1, 2.7.1.2
   D-Glucose + ATP -> H+ + ADP + D-glucose-6-phosphate  (cytosol)
   KEGG R00299; MetaNetX MNXR100612

2. D-glucose-6-phosphate aldose-ketose-isomerase, EC 5.3.1.9
   D-glucose-6-phosphate <-> D-fructose-6-phosphate  (cytosol)
   Genes: NZ_CP016211_1_420588_422153
   KEGG R00771; MetaNetX MNXR106678

3. beta-D-Glucose 6-phosphate ketol-isomerase, EC 5.3.1.9
   beta-D-Glucose 6-phosphate <-> D-fructose-6-phosphate  (cytosol)
   Genes: NZ_CP016211_1_420588_422153

4. D-glucose-6-phosphate:NADP+ 1-oxidoreductase, EC 1.1.1.49
   NADP + D-glucose-6-phosphate <-> H+ + NADPH + 6-phospho-D-glucono-1-5-lactone  (cytosol)
   Genes: NZ_CP016211_1_5790268_5788778 or NZ_CP016211_1_7942891_7944231
   KEGG R00835; MetaNetX MNXR99907

5. 6-Phospho-D-glucono-1,5-lactone lactonohydrolase, EC 3.1.1.31
   H2O + 6-phospho-D-glucono-1-5-lactone -> H+ + 6-Phospho-D-gluconate  (cytosol)
   KEGG R02035; MetaNetX MNXR102539

6. beta-D-Glucose-6-phosphate:NADP+ 1-oxoreductase, EC 1.1.1.49
   NADP + beta-D-Glucose 6-phosphate <-> H+ + NADPH + 6-phospho-D-glucono-1-5-lactone  (cytosol)
   Genes: NZ_CP016211_1_5790268_5788778 or NZ_CP016211_1_7942891_7944231
   KEGG R02736; MetaNetX MNXR99903

7. D-glucose-6-phosphate:NADP+ 1-oxidoreductase, EC 1.1.1.49
   NADP + 6-O-phosphonato-alpha-D-glucopyranose <-> H+ + NADPH + 6-phospho-D-glucono-1-5-lactone  (cytosol)
   Genes: NZ_CP016211_1_5790268_5788778 or NZ_CP016211_1_7942891_7944231

8. alpha-D-Glucose 6-phosphate ketol-isomerase, EC 5.3.1.9
   D-glucose-6-phosphate <-> beta-D-Glucose 6-phosphate  (cytosol)
   Genes: NZ_CP016211_1_420588_422153

9. 2-phospho-D-glycerate hydro-lyase (phosphoenolpyruvate-forming), EC 4.2.1.11
   2-Phospho-D-glycerate <-> H2O + Phosphoenolpyruvate  (cytosol)
   Genes: NZ_CP016211_1_12162147_12163412
   KEGG R00658; MetaNetX MNXR97932

10. ATP:pyruvate 2-O-phosphotransferase, EC 2.7.1.40
   H+ + ADP + Phosphoenolpyruvate -> Pyruvate + ATP  (cytosol)
   Genes: NZ_CP016211_1_15496382_15497797
   KEGG R00200; MetaNetX MNXR103371

11. (S)-Lactate:NAD+ oxidoreductase, EC 1.1.1.27
   NAD + L-Lactate <-> Pyruvate + H+ + NADH  (cytosol)
   Genes: NZ_CP016211_1_13654275_13653424
   KEGG R00703; MetaNetX MNXR101040

12. (R)-Lactate:NAD+ oxidoreductase, EC 1.1.1.28
   NAD + D-Lactate <-> Pyruvate + H+ + NADH  (cytosol)
   KEGG R00704; MetaNetX MNXR101037

13. GTP:pyruvate 2-O-phosphotransferase, EC 2.7.1.40
   H+ + Phosphoenolpyruvate + GDP -> Pyruvate + GTP  (cytosol)
   Genes: NZ_CP016211_1_15496382_15497797
   KEGG R00430; MetaNetX MNXR100460

14. CTP:pyruvate 2-O-phosphotransferase, EC 2.7.1.40
   H+ + Phosphoenolpyruvate + CDP -> Pyruvate + CTP  (cytosol)
   Genes: NZ_CP016211_1_15496382_15497797
   KEGG R00572; MetaNetX MNXR103373

15. UTP:pyruvate 2-O-phosphotransferase, EC 2.7.1.40
   H+ + UDP + Phosphoenolpyruvate -> Pyruvate + UTP  (cytosol)
   Genes: NZ_CP016211_1_15496382_15497797
   KEGG R00659; MetaNetX MNXR103372

16. ITP:pyruvate 2-O-phosphotransferase, EC 2.7.1.40
   H+ + Phosphoenolpyruvate + IDP -> Pyruvate + ITP  (cytosol)
   Genes: NZ_CP016211_1_15496382_15497797
   KEGG R00724; MetaNetX MNXR103374

17. dATP:pyruvate 2-O-phosphotransferase, EC 2.7.1.40
   H+ + Phosphoenolpyruvate + dADP -> Pyruvate + dATP  (cytosol)
   Genes: NZ_CP016211_1_15496382_15497797
   KEGG R01138; MetaNetX MNXR97145

18. dGTP:pyruvate 2-O-phosphotransferase, EC 2.7.1.40
   H+ + Phosphoenolpyruvate + dGDP -> Pyruvate + dGTP  (cytosol)
   Genes: NZ_CP016211_1_15496382_15497797
   KEGG R01858; MetaNetX MNXR95613

19. NTP:pyruvate O2-phosphotransferase, EC 2.7.1.40
   H+ + Phosphoenolpyruvate + NDP -> Pyruvate + NTP  (cytosol)
   Genes: NZ_CP016211_1_15496382_15497797
   KEGG R02320; MetaNetX MNXR107441

20. Ethanol:NAD+ oxidoreductase, EC 1.1.1.1
   NAD + Ethanol <-> H+ + NADH + Acetaldehyde  (cytosol)
   Genes: NZ_CP016211_1_3667514_3666414
   KEGG R00754; MetaNetX MNXR95725

21. acetaldehyde:NAD+ oxidoreductase (CoA-acetylating), EC 1.2.1.10
   NAD + CoA + Acetaldehyde <-> H+ + NADH + Acetyl-CoA  (cytosol)
   Genes: NZ_CP016211_1_5021312_5022634
   KEGG R00228; MetaNetX MNXR95210

22. acetyl-CoA:phosphate acetyltransferase, EC 2.3.1.8
   Phosphate + Acetyl-CoA <-> CoA + Acetylphosphate  (cytosol)
   KEGG R00230; MetaNetX MNXR103319

23. ATP:D-fructose 6-phosphotransferase, EC 2.7.1.4
   ATP + D-Fructose -> H+ + ADP + D-fructose-6-phosphate  (cytosol)
   KEGG R00760; MetaNetX MNXR106668

24. Glycerol:NAD+ oxidoreductase, EC 1.1.1.21, 1.1.1.139
   NAD + Glycerol <-> H+ + NADH + D-Glyceraldehyde  (cytosol)
   Genes: NZ_CP016211_1_14617709_14618524 or NZ_CP016211_1_3667514_3666414
   KEGG R01036; MetaNetX MNXR95709

25. butanal:NAD+ oxidoreductase (CoA-acylating), EC 1.2.1.10
   NAD + CoA + Butanal <-> H+ + NADH + Butyryl-CoA  (cytosol)
   Genes: NZ_CP016211_1_5021312_5022634
   KEGG R01172; MetaNetX MNXR96320

26. 2,3-bisphospho-D-glycerate 2-phosphohydrolase, EC 5.4.2.11, 3.1.3.13
   H2O + DPG -> 2 H+ + 3-Phosphoglycerate + Phosphate  (cytosol)
   Genes: NZ_CP016211_1_3157347_3156610

27. ATP:3-phospho-D-glycerate 1-phosphotransferase, EC 2.7.2.3
   3-Phosphoglycerate + ATP <-> ADP + 1,3-Bisphospho-D-glycerate  (cytosol)
   Genes: NZ_CP016211_1_8636286_8637449
   KEGG R01512; MetaNetX MNXR102538

28. D-Glyceraldehyde-3-phosphate:NAD+ oxidoreductase(phosphorylating), EC 1.2.1.12
   Phosphate + NAD + Glyceraldehyde3-phosphate <-> H+ + NADH + 1,3-Bisphospho-D-glycerate  (cytosol)
   Genes: NZ_CP016211_1_8635201_8636202
   KEGG R01061; MetaNetX MNXR100040

29. 2-Phospho-D-glycerate 2,3-phosphomutase, EC 5.4.2.11, 3.1.3.13
   2-Phospho-D-glycerate <-> 3-Phosphoglycerate  (cytosol)
   Genes: NZ_CP016211_1_3157347_3156610 or NZ_CP016211_1_8101560_8099986
   KEGG R01518; MetaNetX MNXR102547

30. D-Ribulose-5-phosphate 3-epimerase, EC 5.1.3.1
   D-Ribulose5-phosphate <-> D-Xylulose5-phosphate  (cytosol)
   Genes: NZ_CP016211_1_10295003_10295695
   KEGG R01529; MetaNetX MNXR104083

31. D-Xylulose 5-phosphate D-glyceraldehyde-3-phosphate-lyase (adding phosphate; acetyl-phosphate-forming), EC 4.1.2.9
   Phosphate + D-Xylulose5-phosphate -> H2O + Acetylphosphate + Glyceraldehyde3-phosphate  (cytosol)
   KEGG R01621; MetaNetX MNXR107093

32. ATP:beta-D-glucose 6-phosphotransferase, EC 2.7.1.1, 2.7.1.2
   beta-D-Glucose + ATP -> H+ + ADP + beta-D-Glucose 6-phosphate  (cytosol)
   KEGG R01600; MetaNetX MNXR107081

33. Retinol:NAD+ oxidoreductase, EC 1.1.1.1
   NAD + Retinol <-> H+ + NADH + Retinal  (cytosol)
   Genes: NZ_CP016211_1_3667514_3666414
   KEGG R02124; MetaNetX MNXR103439

34. Propane-1,3-diol:NAD+ 1-oxidoreductase, EC 1.1.1.1
   H+ + NADH + Propanal <-> NAD + Optal  (cytosol)
   Genes: NZ_CP016211_1_3667514_3666414
   KEGG R02377; MetaNetX MNXR95727

35. Phenylethylalcohol:NAD+ oxidoreductase, EC 1.1.1.90
   NAD + 2-phenylethanol <-> H+ + NADH + alpha-Tolualdehyde  (cytosol)
   Genes: NZ_CP016211_1_3667514_3666414
   KEGG R02611; MetaNetX MNXR95722

36. 3-Mercaptolactate:NAD+ oxidoreductase, EC 1.1.1.27
   NAD + 3-Mercaptolactate <-> H+ + NADH + Mercaptopyruvate  (cytosol)
   Genes: NZ_CP016211_1_13654275_13653424
   KEGG R03104; MetaNetX MNXR107949

37. 3-Phospho-D-erythronate hydro-lyase, EC 4.2.1.11
   3-Phospho-D-erythronate <-> H2O + Phosphoenol-4-deoxy-3-tetrulosonate  (cytosol)
   Genes: NZ_CP016211_1_12162147_12163412
   KEGG R04206; MetaNetX MNXR108733

38. 4-Hydroxyphenylethanol:NAD+ oxidoreductase, EC 1.1.1.90
   NAD + Tyrosol <-> H+ + NADH + 4-Hydroxyphenylacetaldehyde  (cytosol)
   Genes: NZ_CP016211_1_3667514_3666414
   KEGG R04304; MetaNetX MNXR108795

39. rxn03282, EC 1.1.1.1
   NAD + 5beta-Cholestane-3alpha,7alpha,26-triol <-> H+ + NADH + 3alpha,7alpha-Dihydroxy-5beta-cholestan-26-al  (cytosol)
   Genes: NZ_CP016211_1_3667514_3666414
   KEGG R04805; MetaNetX MNXR109129

40. 3,4-Dihydroxyphenylethyleneglycol:NAD+ oxidoreductase, EC 1.1.1.1
   NAD + 3,4-Dihydroxyphenylethyleneglycol <-> H+ + NADH + 3,4-Dihydroxymandelaldehyde  (cytosol)
   Genes: NZ_CP016211_1_3667514_3666414
   KEGG R04880; MetaNetX MNXR94833

41. 3-Methylbutanol:NAD(P) oxidoreductase, EC 1.1.1.1
   NAD + Isoamyl alcohol <-> H+ + NADH + 3-Methylbutanal  (cytosol)
   Genes: NZ_CP016211_1_3667514_3666414
   MetaNetX MNXR95720

42. 1-hydroxymethylnaphthalene:NAD+ oxidoreductase, EC 1.1.1.1
   NAD + 1-Naphthalenemethanol <-> H+ + NADH + 1-Naphthaldehyde  (cytosol)
   Genes: NZ_CP016211_1_3667514_3666414
   KEGG R06917; MetaNetX MNXR110642

43. (2-naphthyl)methanol:NAD+ oxidoreductase, EC 1.1.1.1
   NAD + (2-Naphthyl)methanol <-> H+ + NADH + 2-Naphthaldehyde  (cytosol)
   Genes: NZ_CP016211_1_3667514_3666414
   KEGG R06927; MetaNetX MNXR110652

44. Trichloroethanol:NAD+ oxidoreductase, EC 1.1.1.1
   H+ + NADH + Chloral hydrate -> H2O + NAD + Trichloroethanol  (cytosol)
   Genes: NZ_CP016211_1_3667514_3666414
   KEGG R07105; MetaNetX MNXR110813

45. alcophosphamide:NAD+ oxidoreductase, EC 1.1.1.1
   H+ + NADH + Aldophosphamide <-> NAD + Alcophosphamide  (cytosol)
   Genes: NZ_CP016211_1_3667514_3666414
   KEGG R08281; MetaNetX MNXR111836

46. 2-phenyl-1,3-propanediol monocarbamate:NAD+ oxidoreductase, EC 1.1.1.1
   NAD + 2-Phenyl-1,3-propanediol monocarbamate <-> H+ + NADH + 3-Carbamoyl-2-phenylpropionaldehyde  (cytosol)
   Genes: NZ_CP016211_1_3667514_3666414
   KEGG R08306; MetaNetX MNXR111858

47. 4-hydroxy-5-phenyltetrahydro-1,3-oxazin-2-one:NAD+ oxidoreductase, EC 1.1.1.1
   NAD + 4-Hydroxy-5-phenyltetrahydro-1,3-oxazin-2-one <-> H+ + NADH + 5-Phenyl-1,3-oxazinane-2,4-dione  (cytosol)
   Genes: NZ_CP016211_1_3667514_3666414
   KEGG R08310; MetaNetX MNXR111862

48. trans-3-Chloro-2-propene-1-ol:NAD+ oxidoreductase, EC 1.1.1.1
   NAD + trans-3-Chloro-2-propene-1-ol <-> H+ + NADH + 3-Chloroallyl aldehyde  (cytosol)
   Genes: NZ_CP016211_1_3667514_3666414
   KEGG R05233; MetaNetX MNXR109409

49. cis-3-Chloro-2-propene-1-ol:NAD+ oxidoreductase, EC 1.1.1.1
   NAD + cis-3-Chloro-2-propene-1-ol <-> H+ + NADH + cis-3-Chloroallyl aldehyde  (cytosol)
   Genes: NZ_CP016211_1_3667514_3666414
   KEGG R05234; MetaNetX MNXR109410

50. ATP:D-fructose 6-phosphotransferase, EC 2.7.1.4
   ATP + D-Fructose -> H+ + ADP + 6-O-phosphonato-beta-D-fructofuranose  (cytosol)

51. alpha-D-Glucose 6-phosphate ketol-isomerase, EC 5.3.1.9
   6-O-phosphonato-alpha-D-glucopyranose <-> 6-O-phosphonato-beta-D-fructofuranose  (cytosol)
   Genes: NZ_CP016211_1_420588_422153

52. ATP:alpha-D-glucose 6-phosphotransferase, EC 2.7.1.1, 2.7.1.2
   ATP + ALPHA-D-GLUCOSE -> H+ + ADP + 6-O-phosphonato-alpha-D-glucopyranose  (cytosol)

53. ATP:D-fructose 6-phosphotransferase, EC 2.7.1.4
   ATP + FRUCTOSE -> H+ + ADP + 6-O-phosphonato-beta-D-fructofuranose  (cytosol)

54. Ribulose Phosphate 3 Epimerase, EC 5.1.3.1
   L-ribulose-5-phosphate <-> L-Xylulose 5-phosphate  (cytosol)
   Genes: NZ_CP016211_1_10295003_10295695

Genes: NZ_CP016211_1_15496382_15497797, NZ_CP016211_1_5021312_5022634, NZ_CP016211_1_12162147_12163412, NZ_CP016211_1_13654275_13653424, NZ_CP016211_1_3667514_3666414, NZ_CP016211_1_420588_422153, NZ_CP016211_1_5790268_5788778, NZ_CP016211_1_7942891_7944231, NZ_CP016211_1_14617709_14618524, NZ_CP016211_1_8635201_8636202, NZ_CP016211_1_8636286_8637449, NZ_CP016211_1_3157347_3156610, NZ_CP016211_1_8101560_8099986, NZ_CP016211_1_10295003_10295695

Subsystem: heterolactic fermentation